L-histidine biosynthesis in Staphylococcus aureus subsp. aureus USA300

Class: Amino-acid biosynthesis. Proteins placed by automatic annotation (unreviewed entries).

Sub-pathway: L-histidine from 5-phospho-alpha-D-ribose 1-diphosphate
Step 3 of 9: phosphoribosyl-AMP cyclohydrolase (EC 3.5.4.19); phosphoribosyl-ATP diphosphatase (EC 3.6.1.31). Genes: hisIE (SAUSA300_2605, A0A0H2XGN5)
  1-(5-phospho-beta-D-ribosyl)-5'-AMP + H2O = 1-(5-phospho-beta-D-ribosyl)-5-[(5-phospho-beta-D-ribosylamino)methylideneamino]imidazole-4-carboxamide [RHEA:20049]
  1-(5-phospho-beta-D-ribosyl)-ATP + H2O = 1-(5-phospho-beta-D-ribosyl)-5'-AMP + diphosphate + H(+) [RHEA:22828]
Step 5 of 9: imidazole glycerol-phosphate synthase (EC 4.3.2.10); glutaminase (EC 3.5.1.2). Genes: hisH (SAUSA300_2608, A0A0H2XKG0)
  5-[(5-phospho-1-deoxy-D-ribulos-1-ylimino)methylamino]-1-(5-phospho-beta-D-ribosyl)imidazole-4-carboxamide + L-glutamine = D-erythro-1-(imidazol-4-yl)glycerol 3-phosphate + 5-amino-1-(5-phospho-beta-D-ribosyl)imidazole-4-carboxamide + L-glutamate + H(+) [RHEA:24793]
  L-glutamine + H2O = L-glutamate + NH4(+) [RHEA:15889]
Step 9 of 9: histidinol dehydrogenase (EC 1.1.1.23). Genes: hisD (SAUSA300_2611, A0A0H2XGJ7)
  L-histidinol + 2 NAD(+) + H2O = L-histidine + 2 NADH + 3 H(+) [RHEA:20641]
